Organism: Aeromonas molluscorum 848. Proteins placed by automatic annotation (unreviewed entries).

Sub-pathway: FMN from riboflavin (ATP route)
Step 1 of 1: riboflavin kinase (EC 2.7.1.26); FAD synthase (EC 2.7.7.2). Genes: G113_01914 (R1HEA2)
  riboflavin + ATP = FMN + ADP + H(+) [RHEA:14357]
  FMN + ATP + H(+) = FAD + diphosphate [RHEA:17237]

Pathway: FMN biosynthesis (cofactor biosynthesis) in Aeromonas molluscorum 848.
